Organism: Rattus norvegicus (translated from human by orthology)

Regulation collected from pathway and interaction resources:
A0A0G2JSI8 regulates transcription of [this gene product] [HTRIdb; PMID 20610535]

Target: A6HAN7
Identifier: A6HAN7